Fatty acid biosynthesis in Rubinisphaera brasiliensis DSM 5305

Class: Lipid metabolism. Proteins placed by automatic annotation (unreviewed entries).

Member: beta-ketoacyl-[acyl-carrier-protein] synthase III (EC 2.3.1.180). Genes: fabH (Plabr_4089, F0SHB1)
  malonyl-[ACP] + acetyl-CoA + H(+) = 3-oxobutanoyl-[ACP] + CO2 + CoA [RHEA:12080]
Member: 3-oxoacyl-[acyl-carrier-protein] reductase (EC 1.1.1.100). Genes: Plabr_2934 (F0SGD4)
  a (3R)-hydroxyacyl-[ACP] + NADP(+) = a 3-oxoacyl-[ACP] + NADPH + H(+) [RHEA:17397]
Member: beta-ketoacyl-[acyl-carrier-protein] synthase I (EC 2.3.1.41); beta-ketoacyl-[acyl-carrier-protein] synthase II (EC 2.3.1.179). Genes: Plabr_2931 (F0SGD1), Plabr_2500 (F0SPV1)
  a fatty acyl-[ACP] + malonyl-[ACP] + H(+) = a 3-oxoacyl-[ACP] + holo-[ACP] + CO2 [RHEA:22836]
  (9Z)-hexadecenoyl-[ACP] + malonyl-[ACP] + H(+) = 3-oxo-(11Z)-octadecenoyl-[ACP] + holo-[ACP] + CO2 [RHEA:55040]
Other members. Genes: acpP (Plabr_2933, F0SGD3), acpP (Plabr_2501, F0SPV2), Plabr_0465 (F0SS81)
